Adenosylcobalamin biosynthesis in Halorubrum xinjiangense

Class: Cofactor biosynthesis. Proteins placed by automatic annotation (unreviewed entries).

Sub-pathway: cob(II)yrinate a,c-diamide from sirohydrochlorin (anaerobic route)
Step 10 of 10: cobyrinate a,c-diamide synthase (glutamine-hydrolyzing) (EC 6.3.5.11). Genes: cbiA (SAMN04488067_101438, A0A1G7HM42)
  cob(II)yrinate + 2 L-glutamine + 2 ATP + 2 H2O = cob(II)yrinate a,c diamide + 2 L-glutamate + 2 ADP + 2 phosphate + 2 H(+) [RHEA:26289]

Sub-pathway: adenosylcobalamin from cob(II)yrinate a,c-diamide
Step 7 of 7: adenosylcobinamide-GDP ribazoletransferase (EC 2.7.8.26). Genes: cobS (SAMN04488067_101440, A0A1G7HM26)
  alpha-ribazole 5'-phosphate + adenosylcob(III)inamide-GDP = adenosylcob(III)alamin 5'-phosphate + GMP + H(+) [RHEA:23560]
  alpha-ribazole + adenosylcob(III)inamide-GDP = adenosylcob(III)alamin + GMP + H(+) [RHEA:16049]

Not placed at a step:
Other members. Genes: cobD (SAMN04488067_101439, A0A1G7HM01), cobQ (SAMN04488067_101445, A0A1G7HNA2)
